Organism: Leptospira wolbachii serovar Codice str. CDC. Proteins placed by automatic annotation (unreviewed entries).

Member: D-alanine--D-alanine ligase (EC 6.3.2.4). Genes: ddl (LEP1GSC195_1264, R9A7T0)
  2 D-alanine + ATP = D-alanyl-D-alanine + ADP + phosphate + H(+) [RHEA:11224]
Member: UDP-N-acetylmuramate dehydrogenase (EC 1.3.1.98). Genes: murB (LEP1GSC195_3415, R9A2I5)
  UDP-N-acetyl-alpha-D-muramate + NADP(+) = UDP-N-acetyl-3-O-(1-carboxyvinyl)-alpha-D-glucosamine + NADPH + H(+) [RHEA:12248]
Member: glutamate racemase (EC 5.1.1.3). Genes: murI (LEP1GSC195_2403, R9AA77)
  L-glutamate = D-glutamate [RHEA:12813]
Member: UDP-N-acetylmuramoyl-L-alanine--D-glutamate ligase (EC 6.3.2.9). Genes: murD (LEP1GSC195_2106, R8ZZ29)
  UDP-N-acetyl-alpha-D-muramoyl-L-alanine + D-glutamate + ATP = UDP-N-acetyl-alpha-D-muramoyl-L-alanyl-D-glutamate + ADP + phosphate + H(+) [RHEA:16429]
Member: UDP-N-acetylglucosamine 1-carboxyvinyltransferase (EC 2.5.1.7). Genes: murA (LEP1GSC195_2357, R8ZZ80)
  phosphoenolpyruvate + UDP-N-acetyl-alpha-D-glucosamine = UDP-N-acetyl-3-O-(1-carboxyvinyl)-alpha-D-glucosamine + phosphate [RHEA:18681]
Member: UDP-N-acetylmuramate--L-alanine ligase (EC 6.3.2.8). Genes: murC (LEP1GSC195_1497, R8ZZG1)
  UDP-N-acetyl-alpha-D-muramate + L-alanine + ATP = UDP-N-acetyl-alpha-D-muramoyl-L-alanine + ADP + phosphate + H(+) [RHEA:23372]
Member: UDP-N-acetylmuramoyl-tripeptide--D-alanyl-D-alanine ligase (EC 6.3.2.10). Genes: murF (LEP1GSC195_1499, R9A782)
  D-alanyl-D-alanine + UDP-N-acetyl-alpha-D-muramoyl-L-alanyl-gamma-D-glutamyl-meso-2,6-diaminopimelate + ATP = UDP-N-acetyl-alpha-D-muramoyl-L-alanyl-gamma-D-glutamyl-meso-2,6-diaminopimeloyl-D-alanyl-D-alanine + ADP + phosphate + H(+) [RHEA:28374]
Member: phospho-N-acetylmuramoyl-pentapeptide-transferase (EC 2.7.8.13). Genes: mraY (LEP1GSC195_1493, R9A5V1)
  UDP-N-acetyl-alpha-D-muramoyl-L-alanyl-gamma-D-glutamyl-meso-2,6-diaminopimeloyl-D-alanyl-D-alanine + di-trans,octa-cis-undecaprenyl phosphate = di-trans,octa-cis-undecaprenyl diphospho-N-acetyl-alpha-D-muramoyl-L-alanyl-D-glutamyl-meso-2,6-diaminopimeloyl-D-alanyl-D-alanine + UMP [RHEA:28386]
Member: undecaprenyldiphospho-muramoylpentapeptide beta-N-acetylglucosaminyltransferase (EC 2.4.1.227). Genes: murG (LEP1GSC195_1495, R9A158)
  di-trans,octa-cis-undecaprenyl diphospho-N-acetyl-alpha-D-muramoyl-L-alanyl-D-glutamyl-meso-2,6-diaminopimeloyl-D-alanyl-D-alanine + UDP-N-acetyl-alpha-D-glucosamine = di-trans,octa-cis-undecaprenyl diphospho-[N-acetyl-alpha-D-glucosaminyl-(1->4)]-N-acetyl-alpha-D-muramoyl-L-alanyl-D-glutamyl-meso-2,6-diaminopimeloyl-D-alanyl-D-alanine + UDP + H(+) [RHEA:31227]
Other members. Genes: mviN (LEP1GSC195_0034, R9A6B7), murE (LEP1GSC195_1365, R9AD82)

Pathway: peptidoglycan biosynthesis (cell wall biogenesis) in Leptospira wolbachii serovar Codice str. CDC.
